MapMan bin: External stimuli response > light > UV-A/blue light > PLP-mediated photoperception > photoreceptor (PLP)
Species: Panicum hallii
Database: MapMan bin assignment (PLAZA 5.0)
Identifier: 26.1.2.4.1
Parent bin: External stimuli response > light > UV-A/blue light > PLP-mediated photoperception

Genes assigned to this bin (1):
- Pahal.5G502900
